Organism: Ignavibacterium album JCM 16511. Proteins placed by automatic annotation (unreviewed entries).

Sub-pathway: L-isoleucine from 2-oxobutanoate
Step 4 of 4: branched-chain-amino-acid transaminase (EC 2.6.1.42). Genes: ilvE (IALB_0492, I0AGU7)
  L-isoleucine + 2-oxoglutarate = (S)-3-methyl-2-oxopentanoate + L-glutamate [RHEA:24801]
  L-valine + 2-oxoglutarate = 3-methyl-2-oxobutanoate + L-glutamate [RHEA:24813]
  L-leucine + 2-oxoglutarate = 4-methyl-2-oxopentanoate + L-glutamate [RHEA:18321]

Pathway: L-isoleucine biosynthesis (amino-acid biosynthesis) in Ignavibacterium album JCM 16511.
